Carbohydrate metabolism > gluconeogenesis > phosphoenolpyruvate carboxykinase
Brachypodium distachyon, MapMan bin assignment (PLAZA 5.0)

Identifier: 3.10.1
Parent bin: Carbohydrate metabolism > gluconeogenesis

Genes assigned to this bin (1):
- LOC100830661 (phosphoenolpyruvate carboxykinase (ATP))
